Phenylacetate degradation in Klebsiella michiganensis KCTC 1686

Class: Aromatic compound metabolism. Proteins placed by automatic annotation (unreviewed entries).

Member: phenylacetate--CoA ligase (EC 6.2.1.30). Genes: KOX_19470 (A0A0H3HGG6)
  2-phenylacetate + ATP + CoA = phenylacetyl-CoA + AMP + diphosphate [RHEA:20956]
